L-valine biosynthesis in Taibaiella chishuiensis

Class: Amino-acid biosynthesis. Proteins placed by automatic annotation (unreviewed entries).

Sub-pathway: L-valine from pyruvate
Step 4 of 4: branched-chain-amino-acid transaminase (EC 2.6.1.42). Genes: B0I18_110145 (A0A2P8CXX9)
  L-leucine + 2-oxoglutarate = 4-methyl-2-oxopentanoate + L-glutamate [RHEA:18321]
  L-isoleucine + 2-oxoglutarate = (S)-3-methyl-2-oxopentanoate + L-glutamate [RHEA:24801]
  L-valine + 2-oxoglutarate = 3-methyl-2-oxobutanoate + L-glutamate [RHEA:24813]
